Tricarboxylic acid cycle in Prevotella brunnea

Class: Carbohydrate metabolism. Proteins placed by automatic annotation (unreviewed entries).

Sub-pathway: succinate from succinyl-CoA (ligase route)
Step 1 of 1: succinate--CoA ligase (ADP-forming) (EC 6.2.1.5); succinate--CoA ligase (GDP-forming) (EC 6.2.1.4). Genes: sucC (ETF27_06870, A0A5C8GHW8), sucD (ETF27_06865, A0A5C8GID3)
  succinate + ATP + CoA = succinyl-CoA + ADP + phosphate [RHEA:17661]
  GTP + succinate + CoA = succinyl-CoA + GDP + phosphate [RHEA:22120]
